Aliarcobacter trophiarum LMG 25534

Carbohydrate-active enzymes of this genome, by CAZy family (locus or protein name [GenBank protein]).
Taxonomy ID: 1032241
Lineage: cellular organisms; Bacteria; Pseudomonadati; Campylobacterota; Epsilonproteobacteria; Campylobacterales; Arcobacteraceae; Aliarcobacter; Aliarcobacter trophiarum
Glycoside Hydrolases (GH) in 7 proteins; GlycosylTransferases (GT) in 20 proteins; Carbohydrate Esterases (CE) in 1 proteins; Carbohydrate-Binding Modules (CBM) in 1 proteins

GH3 (1): ATR_1276 [AXK49134.1]
GH17 (1): ATR_1172 [AXK49034.1]
GH17+GT2 (1): ATR_0922 [AXK48788.1]
GH23 (2): ATR_0724 [AXK48593.1]; ATR_0883 (SlT) [AXK48750.1]
GH23+CBM50 (1): ATR_1329 [AXK49186.1]
GH102 (1): ATR_1792 [AXK49615.1]
GT2 (5): ATR_1207 [AXK49066.1]; ATR_1421 [AXK49276.1]; ATR_0516 [AXK48397.1]; ATR_0520 [AXK48401.1]; ATR_1420 [AXK49275.1]
GT4 (3): ATR_0532 (fragment) [AXK48413.1]; ATR_0515 [AXK48396.1]; ATR_1433 [AXK49288.1]
GT9 (3): ATR_0524 (WaaF) [AXK48405.1]; ATR_0521 [AXK48402.1]; ATR_0504 (WaaC) [AXK48385.1]
GT19 (1): ATR_1890 (LpxB) [AXK49704.1]
GT28 (1): ATR_0611 (MurG) [AXK48481.1]
GT30 (1): ATR_1671 (KdtA) [AXK49499.1]
GT51 (1): ATR_1576 (PbpA) [AXK49405.1]
GT119 (2): ATR_1302 (RodA) [AXK49159.1]; ATR_0612 (FtsW) [AXK48482.1]
GT121 (1): ATR_0514 [AXK48395.1]
GTnc (1): ATR_1422 [AXK49277.1]
CE11 (1): ATR_1759 (LpxC) (fragment) [AXK49582.1]